MapMan bin: Protein homeostasis > ubiquitin-proteasome system > ubiquitin-fold protein deconjugation > RUB deconjugation > COP9 signalosome complex
Species: Selaginella moellendorffii
Database: MapMan bin assignment (PLAZA 5.0)
Identifier: 19.2.3.3.1
Parent bin: Protein homeostasis > ubiquitin-proteasome system > ubiquitin-fold protein deconjugation > RUB deconjugation
Child terms with annotated genes: Protein homeostasis > ubiquitin-proteasome system > ubiquitin-fold protein deconjugation > RUB deconjugation > COP9 signalosome complex > component CSN1 (1); Protein homeostasis > ubiquitin-proteasome system > ubiquitin-fold protein deconjugation > RUB deconjugation > COP9 signalosome complex > component CSN2 (1); Protein homeostasis > ubiquitin-proteasome system > ubiquitin-fold protein deconjugation > RUB deconjugation > COP9 signalosome complex > component CSN3 (1); Protein homeostasis > ubiquitin-proteasome system > ubiquitin-fold protein deconjugation > RUB deconjugation > COP9 signalosome complex > component CSN4 (1); Protein homeostasis > ubiquitin-proteasome system > ubiquitin-fold protein deconjugation > RUB deconjugation > COP9 signalosome complex > component CSN5 (1); Protein homeostasis > ubiquitin-proteasome system > ubiquitin-fold protein deconjugation > RUB deconjugation > COP9 signalosome complex > component CSN6 (1); Protein homeostasis > ubiquitin-proteasome system > ubiquitin-fold protein deconjugation > RUB deconjugation > COP9 signalosome complex > component CSN7 (1); Protein homeostasis > ubiquitin-proteasome system > ubiquitin-fold protein deconjugation > RUB deconjugation > COP9 signalosome complex > component CSN8 (1)

Protein homeostasis > ubiquitin-proteasome system > ubiquitin-fold protein deconjugation > RUB deconjugation > COP9 signalosome complex > component CSN1 (1):
- SMO365G0068

Protein homeostasis > ubiquitin-proteasome system > ubiquitin-fold protein deconjugation > RUB deconjugation > COP9 signalosome complex > component CSN2 (1):
SMO117G0130

Protein homeostasis > ubiquitin-proteasome system > ubiquitin-fold protein deconjugation > RUB deconjugation > COP9 signalosome complex > component CSN3 (1):
SMO351G0195

Protein homeostasis > ubiquitin-proteasome system > ubiquitin-fold protein deconjugation > RUB deconjugation > COP9 signalosome complex > component CSN4 (1):
- SMO364G0673

Protein homeostasis > ubiquitin-proteasome system > ubiquitin-fold protein deconjugation > RUB deconjugation > COP9 signalosome complex > component CSN5 (1):
- SMO367G0024

Protein homeostasis > ubiquitin-proteasome system > ubiquitin-fold protein deconjugation > RUB deconjugation > COP9 signalosome complex > component CSN6 (1):
SMO367G0766

Protein homeostasis > ubiquitin-proteasome system > ubiquitin-fold protein deconjugation > RUB deconjugation > COP9 signalosome complex > component CSN7 (1):
SMO239G0056

Protein homeostasis > ubiquitin-proteasome system > ubiquitin-fold protein deconjugation > RUB deconjugation > COP9 signalosome complex > component CSN8 (1):
- SMO353G0429
